# RNA biosynthesis > RNA polymerase II-dependent transcription > transcription elongation > PAF1C transcription initiation and elongation complex > component VIP4/LEO1

Organism: Marchantia polymorpha
Source: MapMan bin assignment (MapMan store resource 538)

Genes assigned to this bin (1):
- mapoly0001s0516

Identifier: 15.3.5.1.2
Parent bin: RNA biosynthesis > RNA polymerase II-dependent transcription > transcription elongation > PAF1C transcription initiation and elongation complex
